Actn1
Organism: Rattus norvegicus (translated from human by orthology)
Evidence: text mining, prediction, high-throughput screens or automatic expansion of pathway diagrams; not curated as such by hand
Identifier: Q9Z1P2
Protein name: Alpha-actinin-1

Text-mined or predicted regulation:
- Insr acts on Actn1 [NetworKIN; PMID 17570479]
- Prkcb (Protein kinase C beta type) acts on Actn1 [NetworKIN; PMID 17570479]
- Prkdc acts on Actn1 [NetworKIN; PMID 17570479]
- A6IUK8 regulates transcription of Actn1 [HTRIdb, ReMap, DoRothEA confidence D; PMID 21245298]
- Transcription factors without a cited paper, each regulates transcription of Actn1: A0A0A0MY02, A0A8I5ZW83, A6HTZ6, A6K4S7, Cebpd, Clock, Elf3, Etv1, Etv4, Fli1, Hnf4g, Max, Mxi1, Myc, Myod1, Pgr, Prox1, Rara, Runx2, Snai2, Sox13, Tcf12 [ReMap, DoRothEA confidence D]; A0A8I5ZMQ8, A6IHU9, Fos, Foxa1, Gata2, Gata3, Mitf, Prdm14, Spi1, Tfap2c, Tp53 [PAZAR, DoRothEA confidence D]; A6I0N3 [JASPAR, ReMap, DoRothEA confidence C]; A6JIQ4 [ARACNe-GTEx, HOCOMOCO, ReMap, DoRothEA confidence B]; Egr1 [HOCOMOCO, PAZAR, ReMap, DoRothEA confidence B]; Esr1, Ets1, Hnf4a [PAZAR, ReMap, DoRothEA confidence B]; Klf5, Klf6, Maz, Rxra [HOCOMOCO, ReMap, DoRothEA confidence C]
- Phosphorylation at Tyr12 by Insr [KEA; PMID 17570479]
- Phosphorylation at Thr50 by Prkcb [KEA; PMID 17570479]; Prkdc [KEA; PMID 17570479]
- Phosphorylation at Tyr193 by Ptk2 [PhosphoNetworks]